Protein translocation > nucleus > nucleocytoplasmic transport > nuclear transport receptor activities > import karyopherin (IMB3)
Lotus japonicus, MapMan bin assignment (MapMan store resource 543)

Identifier: 23.5.2.1.3
Parent bin: Protein translocation > nucleus > nucleocytoplasmic transport > nuclear transport receptor activities

Genes assigned to this bin (2):
- lotjagi1g1v0643800
- lotjagi4g1v0376600
